CTP biosynthesis via de novo pathway in Rhodopirellula maiorica SM1

Class: Pyrimidine metabolism. Proteins placed by automatic annotation (unreviewed entries).

Sub-pathway: UDP from UMP (UMPK route)
Step 1 of 1: UMP kinase (EC 2.7.4.22). Genes: pyrH (RMSM_00245, M5RUI2)
  UMP + ATP = UDP + ADP [RHEA:24400]

Sub-pathway: CTP from UDP
Step 2 of 2: CTP synthase (glutamine hydrolyzing) (EC 6.3.4.2). Genes: RMSM_01515 (M5RQJ2)
  UTP + L-glutamine + ATP + H2O = CTP + L-glutamate + ADP + phosphate + 2 H(+) [RHEA:26426]
